One subsystem of EMBL GEMs Thermus brockianus GE 1, a genome-scale metabolic model of Thermus brockianus GE 1: 3 reactions and 4 genes.
The model file names no subsystems; reactions are grouped by the subsystem or pathway that their identifiers have in BiGG, VMH, KEGG or MetaCyc, so a group may be only a fragment of its pathway.

- 2-Oxoglutarate + CoA + H+ + Oxidized ferredoxin → CO2 + Succinyl-CoA + Reduced ferredoxin in the cytosol. 2-oxoglutarate synthase (rev) (EC 1.2.7.3), encoded by WP_071676906.1 and WP_071676907.1.
- NAD+ + Dihydrolipoamide → H+ + NADH + Lipoamide in the cytosol. Pyruvate dehydrogenase (dihydrolipoamide dehydrogenase) reversible (EC 1.8.1.4), encoded by WP_071677141.1.
- 2-Oxoglutarate + H+ + Lipoamide ⇌ CO2 + S Succinyldihydrolipoamide in the cytosol. Oxoglutarate dehydrogenase (lipoamide) (EC 1.2.4.2), encoded by WP_071677139.1.

Genes: WP_071677139.1, WP_071676906.1, WP_071676907.1, WP_071677141.1

Subsystem: TCA cycle